Organism: Acidithiobacillus ferrooxidans ATCC 23270, genome GCF_000021485.1 (Other_Proteobacteria); 11 of 16 orthologous groups of one pathway present.

- RsmA, 16S rRNA A1518 and A1519 N6-dimethyltransferase RsmA/KsgA/DIM1 (COG0030; EC 2.1.1.182): AFE_RS00775 (WP_012535994.1, 268 aa)
- RsmB, 16S rRNA C967 or C1407 C5-methylase, RsmB/RsmF family (COG0144; EC 2.1.1.176): AFE_RS00105 (WP_012535750.1, 431 aa)
- RsmD, 16S rRNA G966 N2-methylase RsmD (COG0742; EC 2.1.1.171): AFE_RS12645 (WP_009568262.1, 189 aa)
- RsmE, 16S rRNA U1498 N3-methylase RsmE (COG1385; EC 2.1.1.193): AFE_RS14925 (WP_009566634.1, 241 aa)
- RsmG, 16S rRNA G527 N7-methylase RsmG (COG0357; EC 2.1.1.170): AFE_RS14730 (WP_012537661.1, 221 aa)
- RmsH, 16S rRNA C1402 N4-methylase RsmH (COG0275; EC 2.1.1.199): AFE_RS01010 (WP_009562424.1, 321 aa)
- RsmI, 16S rRNA C1402 (ribose-2'-O) methylase RsmI (COG0313; EC 2.1.1.198): AFE_RS00670 (WP_012535976.1, 291 aa)
- RimM, 16S rRNA maturation factor RimM (COG0806): AFE_RS13110 (WP_012537433.1, 160 aa)
- RsuA, 16S rRNA U516 or 23S rRNA U2605 pseudouridylate synthase RsuA (COG1187; EC 5.4.99.19): AFE_RS08320 (WP_012536762.1, 292 aa), AFE_RS10030 (WP_012607334.1, 251 aa), AFE_RS10785 (WP_012607389.1, 264 aa)
- YbeY, 16S rRNA maturation RNase YbeY (COG0319): AFE_RS02810 (WP_009566445.1, 165 aa)
- RlmE, 16S rRNA U1369 methylase RlmE/FtsJ (COG0293): AFE_RS12560 (WP_009561097.1, 219 aa)
Not found in this genome: RsmC (COG2813), IMP4 (COG2136), Nop10 (COG2260), Tsr3 (COG2042), GAR1 (COG3277)

Pathway or system: 16S rRNA modification.
